XMP biosynthesis via de novo pathway in Eimeria brunetti

Class: Purine metabolism. Proteins placed by automatic annotation (unreviewed entries).

Sub-pathway: XMP from IMP
Step 1 of 1: IMP dehydrogenase (EC 1.1.1.205). Genes: EBH_0005080 (U6LYE7)
  IMP + NAD(+) + H2O = XMP + NADH + H(+) [RHEA:11708]
